A KEGG organism pathway
Organism: Vibrio harveyi (Prokaryotes > Bacteria > other Gammaproteobacteria > Vibrio)
Derived from the reference map by orthology, which does not show that the pathway is active here.

[Reactions]
Succinate semialdehyde => Succinate. Succinate semialdehyde + NAD+ + H2O <=> Succinate + NADH + H+ (R00713, EC 1.2.1.16). Catalysed by succinate-semialdehyde dehydrogenase / glutarate-semialdehyde dehydrogenase: gabD (AL538_07130).
Succinate semialdehyde => Succinate. Succinate semialdehyde + NADP+ + H2O <=> Succinate + NADPH + H+ (R00714, EC 1.2.1.16, 1.2.1.79). Catalysed by succinate-semialdehyde dehydrogenase / glutarate-semialdehyde dehydrogenase: gabD.
L-Glutamate <=> Ammonia + 2-Oxoglutarate. L-Glutamate + NAD+ + H2O <=> 2-Oxoglutarate + Ammonia + NADH + H+ (R00243, EC 1.4.1.2). Catalysed by glutamate dehydrogenase: AL538_00870.
L-Glutamate <=> Ammonia + 2-Oxoglutarate. L-Glutamate + NADP+ + H2O <=> 2-Oxoglutarate + Ammonia + NADPH + H+ (R00248, EC 1.4.1.13). Catalysed by glutamate synthase (NADPH) large chain: AL538_11750, AL538_11760; glutamate synthase (NADPH) small chain: AL538_11745, gltD (AL538_11755), AL538_16105.
L-Glutamine + 2-Oxoglutarate => L-Glutamate. 2 L-Glutamate + NADP+ <=> L-Glutamine + 2-Oxoglutarate + NADPH + H+ (R00114, EC 1.4.1.13). Catalysed by glutamate synthase (NADPH) large chain: AL538_11750, AL538_11760; glutamate synthase (NADPH) small chain: AL538_11745, gltD, AL538_16105.
L-Glutamate => L-Glutamine. ATP + L-Glutamate + Ammonia <=> ADP + Orthophosphate + L-Glutamine (R00253, EC 6.3.1.2). Catalysed by glutamine synthetase: glnA (AL538_10195).
L-Glutamine => Ammonia + L-Glutamate. L-Glutamine + H2O <=> L-Glutamate + Ammonia (R00256, EC 3.5.1.2, 6.3.5.5). Catalysed by glutaminase: AL538_07035; carbamoyl-phosphate synthase large subunit: carB (AL538_11690); carbamoyl-phosphate synthase small subunit: AL538_11685.
L-Glutamine => Carbamoyl phosphate. 2 ATP + L-Glutamine + HCO3- + H2O <=> 2 ADP + Orthophosphate + L-Glutamate + Carbamoyl phosphate (R00575, EC 6.3.5.5). Catalysed by carbamoyl-phosphate synthase large subunit: carB; carbamoyl-phosphate synthase small subunit: AL538_11685.
L-Glutamine => D-Glucosamine 6-phosphate. L-Glutamine + D-Fructose 6-phosphate <=> L-Glutamate + D-Glucosamine 6-phosphate (R00768, EC 2.6.1.16). Catalysed by glutamine---fructose-6-phosphate transaminase (isomerizing): glmS (AL538_11300).
L-Glutamine => 5-Phosphoribosylamine. 5-Phosphoribosylamine + Diphosphate + L-Glutamate <=> L-Glutamine + 5-Phospho-alpha-D-ribose 1-diphosphate + H2O (R01072, EC 2.4.2.14). Catalysed by amidophosphoribosyltransferase: AL538_04805.
(S)-1-Pyrroline-5-carboxylate <=> L-Glutamate. (S)-1-Pyrroline-5-carboxylate + NAD+ + 2 H2O <=> L-Glutamate + NADH + H+ (R00707, EC 1.2.1.88). Catalysed by RHH-type transcriptional regulator, proline utilization regulon repressor / proline dehydrogenase / delta 1-pyrroline-5-carboxylate dehydrogenase: AL538_19570.
(S)-1-Pyrroline-5-carboxylate <=> L-Glutamate. (S)-1-Pyrroline-5-carboxylate + NADP+ + 2 H2O <=> L-Glutamate + NADPH + H+ (R00708, EC 1.2.1.88). Catalysed by RHH-type transcriptional regulator, proline utilization regulon repressor / proline dehydrogenase / delta 1-pyrroline-5-carboxylate dehydrogenase: AL538_19570.
L-Alanine <=> Pyruvate. L-Alanine + 2-Oxoglutarate <=> Pyruvate + L-Glutamate (R00258, EC 2.6.1.2). Catalysed by alanine-synthesizing transaminase: AL538_14300.
Pyruvate => L-Alanine. L-Alanine + NAD+ + H2O <=> Pyruvate + Ammonia + NADH + H+ (R00396, EC 1.4.1.1). Catalysed by alanine dehydrogenase: ald (AL538_15645).
L-Alanine => Pyruvate. L-Alanine + Glyoxylate <=> Pyruvate + Glycine (R00369, EC 2.6.1.44). Catalysed by alanine-glyoxylate transaminase / serine-glyoxylate transaminase / serine-pyruvate transaminase: AL538_07585.
L-Aspartate <=> Oxaloacetate. L-Aspartate + 2-Oxoglutarate <=> Oxaloacetate + L-Glutamate (R00355, EC 2.6.1.1). Catalysed by aspartate aminotransferase: AL538_24415.
L-Aspartate => Oxaloacetate. L-Aspartate + H2O + Oxygen <=> Oxaloacetate + Ammonia + Hydrogen peroxide (R00357, EC 1.4.3.16). Catalysed by L-aspartate oxidase: AL538_06830.
L-Asparagine => L-Aspartate. L-Asparagine + H2O <=> L-Aspartate + Ammonia (R00485, EC 3.5.1.1). Catalysed by L-asparaginase: AL538_21790, AL538_04640; L-asparaginase / beta-aspartyl-peptidase: AL538_07940.
L-Aspartate => Fumarate. L-Aspartate <=> Fumarate + Ammonia (R00490, EC 4.3.1.1). Catalysed by aspartate ammonia-lyase: aspA (AL538_08395).
L-Aspartate <=> L-Asparagine. ATP + L-Aspartate + L-Glutamine + H2O <=> AMP + Diphosphate + L-Asparagine + L-Glutamate (R00578, EC 6.3.5.4). Catalysed by asparagine synthase (glutamine-hydrolysing): asnB (AL538_13650).
L-Aspartate => N6-(1,2-Dicarboxyethyl)-AMP. GTP + IMP + L-Aspartate <=> GDP + Orthophosphate + N6-(1,2-Dicarboxyethyl)-AMP (R01135, EC 6.3.4.4). Catalysed by adenylosuccinate synthase: AL538_21800, AL538_08070.
N6-(1,2-Dicarboxyethyl)-AMP => Fumarate. N6-(1,2-Dicarboxyethyl)-AMP <=> Fumarate + AMP (R01083, EC 4.3.2.2). Catalysed by adenylosuccinate lyase: AL538_15760.
L-Aspartate => N-Carbamoyl-L-aspartate. Carbamoyl phosphate + L-Aspartate <=> Orthophosphate + N-Carbamoyl-L-aspartate (R01397, EC 2.1.3.2). Catalysed by aspartate carbamoyltransferase catalytic subunit: AL538_07290; aspartate carbamoyltransferase regulatory subunit: AL538_07295.
L-Aspartate => N-(L-Arginino)succinate. ATP + L-Citrulline + L-Aspartate <=> AMP + Diphosphate + N-(L-Arginino)succinate (R01954, EC 6.3.4.5). Catalysed by argininosuccinate synthase: AL538_07820.
N-(L-Arginino)succinate => Fumarate. N-(L-Arginino)succinate <=> Fumarate + L-Arginine (R01086, EC 4.3.2.1). Catalysed by argininosuccinate lyase / amino-acid N-acetyltransferase: AL538_07815.

This pathway is Alanine, aspartate and glutamate metabolism - Vibrio harveyi.
KEGG pathway vhr00250
Class: Metabolism > Amino acid metabolism
